# Thiamine metabolism - Phaeodactylum tricornutum
KEGG pathway pti00730
Organism: Phaeodactylum tricornutum (Eukaryotes > Protists > Stramenopiles > Diatoms)
Derived from the reference map by orthology, which does not show that the pathway is active here.
Class: Metabolism > Metabolism of cofactors and vitamins

Reactions:
  Aminoimidazole ribotide => 4-Amino-2-methyl-5-(phosphooxymethyl)pyrimidine. Aminoimidazole ribotide + S-Adenosyl-L-methionine <=> 4-Amino-2-methyl-5-(phosphooxymethyl)pyrimidine + 5'-Deoxyadenosine + L-Methionine + Formate + CO (R03472, EC 4.1.99.17). Catalysed by phosphomethylpyrimidine synthase: PHATRDRAFT_38085.
  Thiamine => Thiamin diphosphate. ATP + Thiamine <=> AMP + Thiamin diphosphate (R00619, EC 2.7.6.2). Catalysed by thiamine pyrophosphokinase: PHATRDRAFT_5423.
  Thiamin triphosphate => Thiamin diphosphate. Thiamin triphosphate + H2O <=> Thiamin diphosphate + Orthophosphate (R00618, EC 3.6.1.28). Catalysed by thiamine-triphosphatase: PHATRDRAFT_37234.
  Thiamin diphosphate => Thiamin triphosphate. Thiamin diphosphate + ADP <=> Thiamin triphosphate + AMP (R11319, EC 2.7.4.3). Catalysed by adenylate kinase: PHATRDRAFT_12436, PHATRDRAFT_12732, ADK (PHATRDRAFT_20093).
  D-Glyceraldehyde 3-phosphate + Pyruvate => 1-Deoxy-D-xylulose 5-phosphate. Pyruvate + D-Glyceraldehyde 3-phosphate <=> 1-Deoxy-D-xylulose 5-phosphate + CO2 (R05636, EC 2.2.1.7). Catalysed by 1-deoxy-D-xylulose-5-phosphate synthase: DXS (PHATRDRAFT_bd1689).
  [Enzyme]-cysteine + L-Cysteine => [Enzyme]-S-sulfanylcysteine. [Enzyme]-cysteine + L-Cysteine <=> [Enzyme]-S-sulfanylcysteine + L-Alanine (R07460, EC 2.8.1.7). Catalysed by cysteine desulfurase: CsdB (PHATRDRAFT_2966), IscS (PHATRDRAFT_34119).
